2763667.3 (emmamglass/ProbioticsAndWomensHealth): Valine, leucine and isoleucine biosynthesis
Organism: Wansuia hejianensis
17 reactions and 11 genes.
The model file names no subsystems; reactions are grouped by the subsystem or pathway that their identifiers have in BiGG, VMH, KEGG or MetaCyc, so a group may be only a fragment of its pathway.
Identifiers like bpro:PMF13cell1_03609 are KEGG genes, often of other species, which seem to stand in for this genome's matching genes.

reaction | equation | compartment | EC | gene rule | PMID
Isopropylmalate Isomerase | 3-Isopropylmalate <=> 2-Isopropylmaleate + H2O | cytosol | 4.2.1.33 | bpro:PMF13cell1_03609 or bpro:PMF13cell1_03608 | -
Isopropylmalate Isomerase | 2-Isopropylmalate <=> H2O + 2-Isopropylmaleate | cytosol | 4.2.1.33 | bpro:PMF13cell1_03609 or bpro:PMF13cell1_03608 | -
(R)-2-Methylmalate Hydro-Lyase | D-Citramalate <=> H2O + Citraconate | cytosol | 4.2.1.35 | bpro:PMF13cell1_03609 or bpro:PMF13cell1_03608 | -
2-methylmaleate hydratase | Citraconate + H2O <=> D-erythro-3-Methylmalate | cytosol | - | bpro:PMF13cell1_03609 or bpro:PMF13cell1_03608 | -
(2R,3S)-3-methylmalate:NAD+ oxidoreductase | NAD + D-erythro-3-Methylmalate => NADH + CO2 + 2-Oxobutyrate | cytosol | 1.1.1.85 | byl:A4V09_04155 | -
Acetolactate Synthase | Pyruvate + H+ + 2-Oxobutyrate <=> CO2 + 2-Aceto-2-hydroxybutanoate | cytosol | 2.2.1.6 | rob:CK5_31310 or rob:CK5_23580 or bpb:bpr_I2509 | -
(S)-2-Aceto-2-hydroxybutanoate:NADP+ oxidoreductase (isomerizing) | 2-Aceto-2-hydroxybutanoate <=> (R)-3-Hydroxy-3-methyl-2-oxopentanoate | cytosol | 1.1.1.86, 5.4.99.3 | rgn:RGna_04455 | -
(R)-2,3-Dihydroxy-3-methylpentanoate:NADP+ oxidoreductase | 2,3-Dihydroxy-3-methylvalerate + NADP <=> NADPH + H+ + (R)-3-Hydroxy-3-methyl-2-oxopentanoate | cytosol | 1.1.1.86 | rgn:RGna_04455 | -
(R)-2,3-Dihydroxy-3-methylbutanoate:NADP+ oxidoreductase | NADP + 2,3-Dihydroxy-isovalerate <=> NADPH + H+ + 2-Oxo-3-hydroxyisovalerate | cytosol | 1.1.1.86 | rgn:RGna_04455 | -
(S)-2-Acetolactate methylmutase | (2S)-2-hydroxy-2-methyl-3-oxobutanoate <=> 2-Oxo-3-hydroxyisovalerate | cytosol | 1.1.1.86, 5.4.99.3 | rgn:RGna_04455 | -
(S)-2-acetolactate pyruvate-lyase (carboxylating) | 2 Pyruvate + H+ => CO2 + (2S)-2-hydroxy-2-methyl-3-oxobutanoate | cytosol | 2.2.1.6, 4.1.3.18 | rob:CK5_31310 or rob:CK5_23580 or bpb:bpr_I2509 | -
(R)-2,3-Dihydroxy-3-methylbutanoate:NADP+ oxidoreductase (isomerizing) | (2S)-2-hydroxy-2-methyl-3-oxobutanoate + NADPH + H+ <=> (2R)-2,3-dihydroxy-3-methylbutanoate + NADP | cytosol | 1.1.1.86 | rgn:RGna_04455 | -
(R)-2,3-Dihydroxy-3-methylbutanoate hydro-lyase | (2R)-2,3-dihydroxy-3-methylbutanoate => H2O + 3-Methyl-2-oxobutanoate | cytosol | 4.2.1.9 | byl:A4V09_04160 | -
Valine--Pyruvate Aminotransferase | Pyruvate + L-Valine <=> L-Alanine + 3-Methyl-2-oxobutanoate | cytosol | 2.6.1.66 | rob:CK5_23280 | -
2-Isopropylmalate Synthase | H2O + Acetyl-CoA + 3-Methyl-2-oxobutanoate => CoA + H+ + 2-Isopropylmalate | cytosol | 2.3.3.13, 4.1.3.12 | puf:UFO1_2312 or byl:A4V09_08430 | -
Dihydroxy-Acid Dehydratase | 2,3-Dihydroxy-3-methylvalerate => H2O + 3MOP | cytosol | 4.2.1.9 | byl:A4V09_04160 | -
(2R,3S)-3-isopropylmalate:NAD+ oxidoreductase | NAD + 3-Isopropylmalate <=> 2-isopropyl-3-oxosuccinate + NADH + H+ | cytosol | 1.1.1.85 | byl:A4V09_04155 | -

Genes: bpro:PMF13cell1_03609, bpro:PMF13cell1_03608, rgn:RGna_04455, rob:CK5_31310, rob:CK5_23580, bpb:bpr_I2509, rob:CK5_23280, puf:UFO1_2312, byl:A4V09_08430, byl:A4V09_04160, byl:A4V09_04155